Polyprenyl Metabolism in Thioclava marina 11 10 0 13
Subsystem of EMBL GEMs Thioclava marina 11 10 0 13, a genome-scale metabolic model of Thioclava marina 11 10 0 13. It holds 3 reactions and 2 genes.
The model file names no subsystems; reactions are grouped by the subsystem or pathway that their identifiers have in BiGG, VMH, KEGG or MetaCyc, so a group may be only a fragment of its pathway.

- Farnesyl diphosphate + 7 Isopentenyl diphosphate -> 7 Diphosphate + All trans Decaprenyl diphosphate in the cytosol. Decaprenyl synthase (EC 2.5.1.91), encoded by WP_078573182.1.
- Isopentenyl diphosphate + All trans Decaprenyl diphosphate -> Diphosphate + Undecaprenyl diphosphate in the cytosol. Undecaprenyl-diphosphate synthase, encoded by WP_078573182.1.
- 2-C-methyl-D-erythritol 2,4-cyclodiphosphate + H+ -> 1-hydroxy-2-methyl-2-(E)-butenyl 4-diphosphate + H2O in the cytosol. 2C-methyl-D-erythritol 2,4 cyclodiphosphate dehydratase, encoded by WP_078575245.1.

Genes: WP_078573182.1, WP_078575245.1